# Protein modification > phosphorylation > CAMK protein kinase superfamily > SNF1-related SnRK1 kinase complex > regulatory subunit beta

Organism: Allium sativum
Source: MapMan bin assignment (PLAZA 5.0)

Genes assigned to this bin (4):
- Asa3G01579
- Asa7G06542
- Asa4G04507
- Asa8G03386

Identifier: 18.4.5.1.2
Parent bin: Protein modification > phosphorylation > CAMK protein kinase superfamily > SNF1-related SnRK1 kinase complex
